Metabolism of amine-derived hormones

Organism: Dictyostelium discoideum
Source: Reactome R-DDI-209776; GO: primary metabolic process (GO:0044238)

Inferred computationally, by protein orthology, from the curated human pathway; names of forms and residue numbers follow that pathway's proteins.

Part of: Amino acid and derivative metabolism
Child pathways:
- Catecholamine biosynthesis
- Thyroxine biosynthesis
- Serotonin and melatonin biosynthesis

Evidence (PubMed): 10691773, 3297964, 16942634

Participating genes (sub-pathways included) (3): dio3, dmtA, pah